MapMan bin: Chromatin organisation > post-translational histone modification > histone lysine methylation > class-I histone methyltransferase activities > PRC2 histone methylation complex > associated protein factors > histone H3 methylation reader (PWO)
Species: Zoysia japonica ssp. nagirizaki
Database: MapMan bin assignment (PLAZA 5.0)
Identifier: 12.3.3.2.1.2.6
Parent bin: Chromatin organisation > post-translational histone modification > histone lysine methylation > class-I histone methyltransferase activities > PRC2 histone methylation complex > associated protein factors

Genes assigned to this bin (3):
- Zjn_sc00007.1.g07900.1.sm.mkhc
- Zjn_sc00012.1.g00150.1.sm.mk
- Zjn_sc00021.1.g01040.1.sm.mk
